Phytohormone action > signalling peptides > CRP (cysteine-rich-peptide) category > EPF/EPFL-peptide activity > ERF-peptide receptor (ER)
Setaria viridis, MapMan bin assignment (PLAZA 5.0)

Identifier: 11.10.2.3.2
Parent bin: Phytohormone action > signalling peptides > CRP (cysteine-rich-peptide) category > EPF/EPFL-peptide activity

Genes assigned to this bin (3):
- LOC117852849 (LRR receptor-like serine/threonine-protein kinase ER1)
- LOC117840131 (LRR receptor-like serine/threonine-protein kinase ER2)
- LOC117853028 (LRR receptor-like serine/threonine-protein kinase SIK1)
